Other glycan degradation - Falco peregrinus (peregrine falcon)
KEGG pathway fpg00511
Organism: Falco peregrinus (peregrine falcon) (Eukaryotes > Animals > Birds > Falconiformes)
The steps and any description are KEGG's general ones. This genome's genes are matched to them by orthology.
Class: Metabolism > Glycan biosynthesis and metabolism

[Genes]
  NEU4 (101914888): neuraminidase 4 [K12357; EC 3.2.1.18]
  NEU3 (101921311): neuraminidase 3 [K12357; EC 3.2.1.18]
  NEU2 (101924027): neuraminidase 2 [K12357; EC 3.2.1.18]
  GLB1 (101919160): galactosidase beta 1 [K12309; EC 3.2.1.23]
  HEXA (101912791): hexosaminidase subunit alpha [K12373; EC 3.2.1.52]
  HEXB (101917610): hexosaminidase subunit beta [K12373; EC 3.2.1.52]
  HEXD (101911557): hexosaminidase [K14459; EC 3.2.1.52]
  106112138: hexosaminidase D-like [K14459; EC 3.2.1.52]
  MAN2C1 (101918350): mannosidase alpha class 2C member 1 [K01191; EC 3.2.1.24]
  MAN2B2 (101910315): mannosidase alpha class 2B member 2 [K12312; EC 3.2.1.24]
  MANBA (101919831): mannosidase beta [K01192; EC 3.2.1.25]
  ENGASE (106112875): endo-beta-N-acetylglucosaminidase [K01227; EC 3.2.1.96]
  FUCA2 (101912135): fucosidase, alpha-L- 2, plasma [K01206; EC 3.2.1.51]
  FUCA1 (101920699): fucosidase, alpha-L- 1, tissue [K01206; EC 3.2.1.51]
  AGA (101916501): aspartylglucosaminidase [K01444; EC 3.5.1.26]
  GBA1 (101918561): glucosylceramidase-like [K01201; EC 3.2.1.45]
  101921511: glucosylceramidase-like [K01201; EC 3.2.1.45]
  101921677: glucosylceramidase-like [K01201; EC 3.2.1.45]
  GBA2 (101916402): glucosylceramidase beta 2 [K17108; EC 3.2.1.45]

[Related pathways]
  N-Glycan biosynthesis; Glycosphingolipid biosynthesis - ganglio series
